Organism: Bos taurus

Receptors in cell-cell communication lists:
MLNR: listed by ConnectomeDB2025; inferred from the human pair; PMID 10381885, 11259768, 11461914, 11781320, 12054506, 15677347, 16531413

Ligand: MLN
Protein name: Promotilin